Lipoprotein biosynthesis (diacylglyceryl transfer) in Kribbella steppae

Class: Protein modification. Proteins placed by automatic annotation (unreviewed entries).

Member: phosphatidylglycerol--prolipoprotein diacylglyceryl transferase (EC 2.5.1.145). Genes: lgt (EV652_109170, A0A4R2HAQ8)
  L-cysteinyl-[prolipoprotein] + a 1,2-diacyl-sn-glycero-3-phospho-(1'-sn-glycerol) = an S-1,2-diacyl-sn-glyceryl-L-cysteinyl-[prolipoprotein] + sn-glycerol 1-phosphate + H(+) [RHEA:56712]
